# Phytohormone action > brassinosteroid > biosynthesis > 6-deoxocastasterone 6-oxidase (BR6OX)

Organism: Lotus japonicus
Source: MapMan bin assignment (PLAZA 5.0)

Genes assigned to this bin (4):
Lj1g0013308, Lj2g0000392, Lj2g0003518, Lj2g0025933

Identifier: 11.3.1.5
Parent bin: Phytohormone action > brassinosteroid > biosynthesis
